# A6JAC0
Organism: Rattus norvegicus (translated from human by orthology)
Identifier: A6JAC0

Regulation collected from pathway and interaction resources:
Binding partners, no direction known: Rgs9 [HPRD, Wang; PMID 12119397]